Organism: Pedobacter polaris. Proteins placed by automatic annotation (unreviewed entries).

Member: thymidylate synthase (EC 2.1.1.45). Genes: thyA (FA048_11490, A0A4U1CT88)
  dUMP + (6R)-5,10-methylene-5,6,7,8-tetrahydrofolate = 7,8-dihydrofolate + dTMP [RHEA:12104]

Pathway: dTTP biosynthesis (pyrimidine metabolism) in Pedobacter polaris.
